Lipopolysaccharide biosynthesis in Billgrantia endophytica

Class: Bacterial outer membrane biogenesis. Proteins placed by automatic annotation (unreviewed entries).

Member: 3-deoxy-8-phosphooctulonate synthase (EC 2.5.1.55). Genes: kdsA (C1H69_07110, A0A2N7U6R7)
  D-arabinose 5-phosphate + phosphoenolpyruvate + H2O = 3-deoxy-alpha-D-manno-2-octulosonate-8-phosphate + phosphate [RHEA:14053]
Member: Kdo2-lipid IVA acyltransferase (EC 2.3.1.241). Genes: lpxL (C1H69_17770, A0A2N7TYF1)
  an alpha-Kdo-(2->4)-alpha-Kdo-(2->6)-lipid IVA + a fatty acyl-[ACP] = an alpha-Kdo-(2->4)-alpha-Kdo-(2->6)-(acyl)-lipid IVA + holo-[ACP] [RHEA:69396]
